Pathway: Valine, leucine and isoleucine degradation - Solicola gregarius
KEGG pathway sgrg00280
Organism: Solicola gregarius (Prokaryotes > Bacteria > Actinomycetota > Solicola)
Derived from the reference map by orthology, which does not show that the pathway is active here.
Class: Metabolism > Amino acid metabolism

Leucine degradation, leucine => acetoacetate + acetyl-CoA (module M00036, partly present)
1) L-Leucine <=> 4-Methyl-2-oxopentanoate. L-Leucine + 2-Oxoglutarate <=> 4-Methyl-2-oxopentanoate + L-Glutamate (R01090, EC 2.6.1.42). Catalysed by branched-chain amino acid aminotransferase: L0C25_01535, L0C25_01540, L0C25_06130, L0C25_19960.
2) 4-Methyl-2-oxopentanoate + Enzyme N6-(lipoyl)lysine => [Dihydrolipoyllysine-residue (2-methylpropanoyl)transferase] S-(3-methylbutanoyl)dihydrolipoyllysine. 4-Methyl-2-oxopentanoate + Thiamin diphosphate <=> 3-Methyl-1-hydroxybutyl-ThPP + CO2 (R07601, EC 1.2.4.4). Catalysed by 2-oxoisovalerate dehydrogenase E1 component subunit alpha: pdhA (L0C25_03055), pdhA (L0C25_08670); 2-oxoisovalerate dehydrogenase E1 component subunit beta: L0C25_03060, L0C25_08665; 2-oxoisovalerate dehydrogenase E1 component: L0C25_12760. Then: 3-Methyl-1-hydroxybutyl-ThPP + Enzyme N6-(lipoyl)lysine <=> [Dihydrolipoyllysine-residue (2-methylpropanoyl)transferase] S-(3-methylbutanoyl)dihydrolipoyllysine + Thiamin diphosphate (R07602, EC 1.2.4.4). Catalysed by 2-oxoisovalerate dehydrogenase E1 component subunit alpha: pdhA; 2-oxoisovalerate dehydrogenase E1 component subunit beta: L0C25_03060, L0C25_08665; 2-oxoisovalerate dehydrogenase E1 component: L0C25_12760.
3) [Dihydrolipoyllysine-residue (2-methylpropanoyl)transferase] S-(3-methylbutanoyl)dihydrolipoyllysine => 3-Methylbutanoyl-CoA + Enzyme N6-(dihydrolipoyl)lysine. 3-Methylbutanoyl-CoA + Enzyme N6-(dihydrolipoyl)lysine <=> CoA + [Dihydrolipoyllysine-residue (2-methylpropanoyl)transferase] S-(3-methylbutanoyl)dihydrolipoyllysine (R04097, EC 2.3.1.168). Catalysed by 2-oxoisovalerate dehydrogenase E2 component (dihydrolipoyl transacylase): L0C25_03065, L0C25_08660.
4) Enzyme N6-(dihydrolipoyl)lysine => Enzyme N6-(lipoyl)lysine. Enzyme N6-(dihydrolipoyl)lysine + NAD+ <=> Enzyme N6-(lipoyl)lysine + NADH + H+ (R07618, EC 1.8.1.4). Catalysed by dihydrolipoyl dehydrogenase: lpdA (L0C25_12815), lpdA (L0C25_23510).
5) From the product of step 3: 3-Methylbutanoyl-CoA => 3-Methylcrotonyl-CoA. 3-Methylbutanoyl-CoA + FAD <=> 3-Methylcrotonyl-CoA + FADH2 (R04095, EC 1.3.8.7). Catalysed by acyl-CoA dehydrogenase: L0C25_08150, L0C25_08850, L0C25_13635, L0C25_21075.
6) 3-Methylcrotonyl-CoA => 3-Methylglutaconyl-CoA. ATP + 3-Methylcrotonyl-CoA + HCO3- <=> ADP + Orthophosphate + 3-Methylglutaconyl-CoA (R04138, EC 6.4.1.4). Catalysed by 3-methylcrotonyl-CoA carboxylase alpha subunit: L0C25_10870; 3-methylcrotonyl-CoA carboxylase beta subunit: L0C25_10865.
7) 3-Methylglutaconyl-CoA <=> (S)-3-Hydroxy-3-methylglutaryl-CoA. Reaction R02085. No gene is listed for this step.
8) (S)-3-Hydroxy-3-methylglutaryl-CoA => Acetoacetate. (S)-3-Hydroxy-3-methylglutaryl-CoA <=> Acetyl-CoA + Acetoacetate (R01360, EC 4.1.3.4). Catalysed by hydroxymethylglutaryl-CoA lyase: L0C25_10885, L0C25_15190, L0C25_19330.

Propanoyl-CoA metabolism, propanoyl-CoA => succinyl-CoA (module M00741, partly present)
1) Propanoyl-CoA => (S)-Methylmalonyl-CoA. ATP + Propanoyl-CoA + HCO3- <=> ADP + Orthophosphate + (S)-Methylmalonyl-CoA (R01859, EC 6.4.1.3). Catalysed by propionyl-CoA/long-chain acyl-CoA carboxylase carboxyl transferase subunit: L0C25_15830; acyl-CoA carboxylase epsilon subunit: L0C25_15825.
2) (S)-Methylmalonyl-CoA <=> (R)-Methylmalonyl-CoA. (R)-Methylmalonyl-CoA <=> (S)-Methylmalonyl-CoA (R02765, EC 5.1.99.1). Catalysed by methylmalonyl-CoA/ethylmalonyl-CoA epimerase: mce (L0C25_02315).
3) (R)-Methylmalonyl-CoA <=> Succinyl-CoA (R00833, EC 5.4.99.2). Catalysed by methylmalonyl-CoA mutase: L0C25_08060.

Further reactions
- 3-Methyl-2-oxobutanoic acid + Thiamin diphosphate => 2-Methyl-1-hydroxypropyl-ThPP. 3-Methyl-2-oxobutanoic acid + Thiamin diphosphate <=> 2-Methyl-1-hydroxypropyl-ThPP + CO2 (R07599, EC 1.2.4.4). Catalysed by 2-oxoisovalerate dehydrogenase E1 component subunit alpha: pdhA; 2-oxoisovalerate dehydrogenase E1 component subunit beta: L0C25_03060, L0C25_08665; 2-oxoisovalerate dehydrogenase E1 component: L0C25_12760.
- 2-Methyl-1-hydroxypropyl-ThPP + Enzyme N6-(lipoyl)lysine <=> [Dihydrolipoyllysine-residue (2-methylpropanoyl)transferase] S-(2-methylpropanoyl)dihydrolipoyllysine + Thiamin diphosphate (R07600, EC 1.2.4.4). Catalysed by 2-oxoisovalerate dehydrogenase E1 component subunit alpha: pdhA; 2-oxoisovalerate dehydrogenase E1 component subunit beta: L0C25_03060, L0C25_08665; 2-oxoisovalerate dehydrogenase E1 component: L0C25_12760.
- (S)-3-Methyl-2-oxopentanoic acid + Thiamin diphosphate => 2-Methyl-1-hydroxybutyl-ThPP. (S)-3-Methyl-2-oxopentanoic acid + Thiamin diphosphate <=> 2-Methyl-1-hydroxybutyl-ThPP + CO2 (R07603, EC 1.2.4.4). Catalysed by 2-oxoisovalerate dehydrogenase E1 component subunit alpha: pdhA; 2-oxoisovalerate dehydrogenase E1 component subunit beta: L0C25_03060, L0C25_08665; 2-oxoisovalerate dehydrogenase E1 component: L0C25_12760.
- Enzyme N6-(lipoyl)lysine + 2-Methyl-1-hydroxybutyl-ThPP => [Dihydrolipoyllysine-residue (2-methylpropanoyl)transferase] S-(2-methylbutanoyl)dihydrolipoyllysine + Thiamin diphosphate. 2-Methyl-1-hydroxybutyl-ThPP + Enzyme N6-(lipoyl)lysine <=> [Dihydrolipoyllysine-residue (2-methylpropanoyl)transferase] S-(2-methylbutanoyl)dihydrolipoyllysine + Thiamin diphosphate (R07604, EC 1.2.4.4). Catalysed by 2-oxoisovalerate dehydrogenase E1 component subunit alpha: pdhA; 2-oxoisovalerate dehydrogenase E1 component subunit beta: L0C25_03060, L0C25_08665; 2-oxoisovalerate dehydrogenase E1 component: L0C25_12760.
- [Dihydrolipoyllysine-residue (2-methylpropanoyl)transferase] S-(2-methylbutanoyl)dihydrolipoyllysine => (S)-2-Methylbutanoyl-CoA + Enzyme N6-(dihydrolipoyl)lysine. (S)-2-Methylbutanoyl-CoA + Enzyme N6-(dihydrolipoyl)lysine <=> CoA + [Dihydrolipoyllysine-residue (2-methylpropanoyl)transferase] S-(2-methylbutanoyl)dihydrolipoyllysine (R03174, EC 2.3.1.168). Catalysed by 2-oxoisovalerate dehydrogenase E2 component (dihydrolipoyl transacylase): L0C25_03065, L0C25_08660.
- (S)-2-Methylbutanoyl-CoA => 2-Methylbut-2-enoyl-CoA. (S)-2-Methylbutanoyl-CoA + Acceptor <=> 2-Methylbut-2-enoyl-CoA + Reduced acceptor (R03172, EC 1.3.8.5, 1.3.8.7). Catalysed by acyl-CoA dehydrogenase: L0C25_08150, L0C25_08850, L0C25_13635, L0C25_21075; short-chain 2-methylacyl-CoA dehydrogenase: L0C25_15775.
- 2-Methylbut-2-enoyl-CoA => (2S,3S)-3-Hydroxy-2-methylbutanoyl-CoA. (2S,3S)-3-Hydroxy-2-methylbutanoyl-CoA <=> 2-Methylbut-2-enoyl-CoA + H2O (R04204, EC 4.2.1.17). Catalysed by enoyl-CoA hydratase: L0C25_02790; 3-hydroxyacyl-CoA dehydrogenase / enoyl-CoA hydratase / 3-hydroxybutyryl-CoA epimerase: L0C25_08940.
- (2S,3S)-3-Hydroxy-2-methylbutanoyl-CoA <=> 2-Methylacetoacetyl-CoA. (2S,3S)-3-Hydroxy-2-methylbutanoyl-CoA + NAD+ <=> 2-Methylacetoacetyl-CoA + NADH + H+ (R04203, EC 1.1.1.35). Catalysed by 3-hydroxyacyl-CoA dehydrogenase / enoyl-CoA hydratase / 3-hydroxybutyryl-CoA epimerase: L0C25_08940.
- Acetyl-CoA <=> Acetoacetyl-CoA. 2 Acetyl-CoA <=> CoA + Acetoacetyl-CoA (R00238, EC 2.3.1.9). Catalysed by acetyl-CoA C-acetyltransferase: L0C25_02310, L0C25_08945, L0C25_17165, L0C25_20455.
- [Dihydrolipoyllysine-residue (2-methylpropanoyl)transferase] S-(2-methylpropanoyl)dihydrolipoyllysine => 2-Methylpropanoyl-CoA + Enzyme N6-(dihydrolipoyl)lysine. 2-Methylpropanoyl-CoA + Enzyme N6-(dihydrolipoyl)lysine <=> CoA + [Dihydrolipoyllysine-residue (2-methylpropanoyl)transferase] S-(2-methylpropanoyl)dihydrolipoyllysine (R02662, EC 2.3.1.168). Catalysed by 2-oxoisovalerate dehydrogenase E2 component (dihydrolipoyl transacylase): L0C25_03065, L0C25_08660.
- 2-Methylpropanoyl-CoA => 2-Methylprop-2-enoyl-CoA. 2-Methylpropanoyl-CoA + Acceptor <=> 2-Methylprop-2-enoyl-CoA + Reduced acceptor (R02661, EC 1.3.8.5, 1.3.8.7). Catalysed by acyl-CoA dehydrogenase: L0C25_08150, L0C25_08850, L0C25_13635, L0C25_21075; short-chain 2-methylacyl-CoA dehydrogenase: L0C25_15775.
- 2-Methylprop-2-enoyl-CoA => (S)-3-Hydroxyisobutyryl-CoA. 2-Methylprop-2-enoyl-CoA + H2O <=> (S)-3-Hydroxyisobutyryl-CoA (R04224, EC 4.2.1.17). Catalysed by enoyl-CoA hydratase: L0C25_02790; 3-hydroxyacyl-CoA dehydrogenase / enoyl-CoA hydratase / 3-hydroxybutyryl-CoA epimerase: L0C25_08940.
- (S)-3-Hydroxyisobutyrate <=> (S)-Methylmalonate semialdehyde. (S)-3-Hydroxyisobutyrate + NAD+ <=> (S)-Methylmalonate semialdehyde + NADH + H+ (R05066, EC 1.1.1.31). Catalysed by 3-hydroxyisobutyrate dehydrogenase: L0C25_01400, mmsB (L0C25_02785), L0C25_19370.
- (S)-Methylmalonate semialdehyde => Methylmalonate. (S)-Methylmalonate semialdehyde + NAD+ + H2O <=> Methylmalonate + NADH + H+ (R03869, EC 1.2.1.3). Catalysed by aldehyde dehydrogenase (NAD+): L0C25_09380, L0C25_15665.
- Methylmalonate => (R)-Methylmalonyl-CoA. Methylmalonate + CoA + ATP <=> (R)-Methylmalonyl-CoA + AMP + Diphosphate (R03383, EC 6.2.1.-). Catalysed by malonyl-CoA/methylmalonyl-CoA synthetase: L0C25_09425.
- 3-Methylcrotonyl-CoA <=> 3-Hydroxyisovaleryl-CoA. 3-Hydroxyisovaleryl-CoA <=> 3-Methylcrotonyl-CoA + H2O (R04137, EC 4.2.1.17). Catalysed by enoyl-CoA hydratase: L0C25_02790; 3-hydroxyacyl-CoA dehydrogenase / enoyl-CoA hydratase / 3-hydroxybutyryl-CoA epimerase: L0C25_08940.
- Acetoacetate => Acetoacetyl-CoA. ATP + Acetoacetate + CoA <=> AMP + Diphosphate + Acetoacetyl-CoA (R01357, EC 6.2.1.16). Catalysed by acetoacetyl-CoA synthetase: L0C25_11865.
- L-Valine <=> 3-Methyl-2-oxobutanoic acid. L-Valine + 2-Oxoglutarate <=> 3-Methyl-2-oxobutanoic acid + L-Glutamate (R01214, EC 2.6.1.42). Catalysed by branched-chain amino acid aminotransferase: L0C25_01535, L0C25_01540, L0C25_06130, L0C25_19960.
- L-Valine <=> 3-Methyl-2-oxobutanoic acid. L-Valine + H2O + NAD+ <=> 3-Methyl-2-oxobutanoic acid + Ammonia + NADH + H+ (R01434, EC 1.4.1.23). Catalysed by valine dehydrogenase (NAD+): L0C25_13320.
- 2-Methyl-3-oxopropanoate => Propanoyl-CoA. 2-Methyl-3-oxopropanoate + CoA + NAD+ <=> Propanoyl-CoA + CO2 + NADH + H+ (R00922, EC 1.2.1.27). Catalysed by malonate-semialdehyde dehydrogenase (acetylating) / methylmalonate-semialdehyde dehydrogenase: L0C25_13450.
- L-Isoleucine <=> (S)-3-Methyl-2-oxopentanoic acid. L-Isoleucine + 2-Oxoglutarate <=> (S)-3-Methyl-2-oxopentanoic acid + L-Glutamate (R02199, EC 2.6.1.42). Catalysed by branched-chain amino acid aminotransferase: L0C25_01535, L0C25_01540, L0C25_06130, L0C25_19960.
- L-3-Aminoisobutanoate <=> (S)-Methylmalonate semialdehyde. L-3-Aminoisobutanoate + 2-Oxoglutarate <=> (S)-Methylmalonate semialdehyde + L-Glutamate (R04188, EC 2.6.1.22). Catalysed by 4-aminobutyrate aminotransferase / (S)-3-amino-2-methylpropionate transaminase / 5-aminovalerate transaminase: gabT (L0C25_11025).
